MapMan bin: Protein translocation > peroxisome > importomer translocation system > receptor monoubiquitination system > ubiquitin conjugating component Pex4
Species: Miscanthus sinensis
Database: MapMan bin assignment (PLAZA 5.0)
Identifier: 23.4.1.3.1
Parent bin: Protein translocation > peroxisome > importomer translocation system > receptor monoubiquitination system

Genes assigned to this bin (3):
- Misin07G419000
- Misin16G092400
- Misin08G213000
